Fatty acid reduction for biolumincescence in Salinimicrobium sediminis

Class: Lipid metabolism. Proteins placed by automatic annotation (unreviewed entries).

Member: long-chain-fatty-acyl-CoA reductase (EC 1.2.1.50). Genes: SAMN06296241_1769 (A0A285X4F2)
  a long-chain fatty aldehyde + NADP(+) + CoA = a long-chain fatty acyl-CoA + NADPH + H(+) [RHEA:15437]
